Type IV secretion system in Spirosoma linguale DSM 74

Genome GCA_000024525.1 (Bacteroidota); 3 of 18 orthologous groups present.

- VirB4, Type IV secretion system ATPase VirB4 (COG3451): Slin_6709 (ADB42665.1, 845 aa), Slin_6919 (ADB42865.1, 792 aa)
- VirD4, Type IV secretion/DNA transfer system ATPase VirD4/TraG/TraD (COG3505): Slin_1978 (ADB38023.1, 504 aa), Slin_6700 (ADB42656.1, 685 aa), Slin_6838 (ADB42787.1, 633 aa)
- TraF, Type IV secretion/DNA transfer system protease TraF (COG4959): Slin_0245 (ADB36310.1, 390 aa)
Not found in this genome: VirB1 (COG6031), VirB2 (COG3838), VirB3 (COG3702), VirB5 (COG6032), VirB6 (COG3704), VirB7 (COG6033), VirB8 (COG3736), VirB9 (COG3504), VirB10 (COG2948), VirB11 (COG0630), VirD2 (COG3843), VirJ (COG3946), TrbD (COG5268), TrbF (COG3701), TrbL (COG3846)
